Benzoate degradation - Syntrophobacter fumaroxidans
KEGG pathway sfu00362
Organism: Syntrophobacter fumaroxidans (Prokaryotes > Bacteria > Thermodesulfobacteriota > Syntrophobacter)
The steps and any description are KEGG's general ones. This genome's genes are matched to them by orthology.
Class: Metabolism > Xenobiotics biodegradation and metabolism

Reactions
- 2-Oxo-2,3-dihydrofuran-5-acetate => 3-Oxoadipate. 2-Oxo-2,3-dihydrofuran-5-acetate + H2O <=> 3-Oxoadipate (R02991, EC 3.1.1.24). Catalysed by 3-oxoadipate enol-lactonase: Sfum_2974, Sfum_3016.
- 2-Hydroxymuconate <=> gamma-Oxalocrotonate (R03966, EC 5.3.2.6). Catalysed by 4-oxalocrotonate tautomerase: Sfum_2301.
- 3-Oxoadipyl-CoA => Succinyl-CoA + Acetyl-CoA. Succinyl-CoA + Acetyl-CoA <=> CoA + 3-Oxoadipyl-CoA (R00829, EC 2.3.1.16). Catalysed by acetyl-CoA acyltransferase: Sfum_1403.
- 2-Carboxy-2,5-dihydro-5-oxofuran-2-acetate <=> 2-Oxo-2,3-dihydrofuran-5-acetate. 2-Carboxy-2,5-dihydro-5-oxofuran-2-acetate <=> 2-Oxo-2,3-dihydrofuran-5-acetate + CO2 (R03470, EC 4.1.1.44). Catalysed by 4-carboxymuconolactone decarboxylase: Sfum_2098.
- 3-Oxopimeloyl-CoA => Glutaryl-CoA. 3-Oxopimeloyl-CoA + CoA <=> Glutaryl-CoA + Acetyl-CoA (R05586, EC 2.3.1.16). Catalysed by acetyl-CoA acyltransferase: Sfum_1403.
- (S)-3-Hydroxybutanoyl-CoA => Acetoacetyl-CoA. (S)-3-Hydroxybutanoyl-CoA + NADP+ <=> Acetoacetyl-CoA + NADPH + H+ (R01976, EC 1.1.1.157). Catalysed by 3-hydroxybutyryl-CoA dehydrogenase: Sfum_3583.
- Acetoacetyl-CoA => Acetyl-CoA. 2 Acetyl-CoA <=> CoA + Acetoacetyl-CoA (R00238, EC 2.3.1.16, 2.3.1.9). Catalysed by acetyl-CoA C-acetyltransferase: Sfum_2280, Sfum_3582; acetyl-CoA acyltransferase: Sfum_1403.
- Glutaconyl-1-CoA => Crotonoyl-CoA. Glutaconyl-1-CoA <=> Crotonoyl-CoA + CO2 (R03028, EC 1.3.8.6, 7.2.4.5). Catalysed by carboxybiotin decarboxylase: Sfum_3585.
